Ergothioneine biosynthesis in Actinomadura bangladeshensis

Class: Amino-acid biosynthesis. Proteins placed by automatic annotation (unreviewed entries).

Member: glutamate--cysteine ligase (EC 6.3.2.2). Genes: egtA (E1284_09025, A0A4R4P975)
  L-cysteine + L-glutamate + ATP = gamma-L-glutamyl-L-cysteine + ADP + phosphate + H(+) [RHEA:13285]
Member: L-histidine N(alpha)-methyltransferase (EC 2.1.1.44). Genes: egtD (E1284_09010, A0A4R4P510)
  L-histidine + 3 S-adenosyl-L-methionine = hercynine + 3 S-adenosyl-L-homocysteine + 3 H(+) [RHEA:38471]
Member: gamma-glutamyl hercynylcysteine S-oxide synthase (EC 1.14.99.50). Genes: egtB (E1284_09020, A0A4R4P6Z3)
  gamma-L-glutamyl-L-cysteine + hercynine + O2 = gamma-L-glutamyl-hercynylcysteine S-oxide + H2O [RHEA:42672]
Member: gamma-glutamyl hercynylcysteine S-oxide hydrolase (EC 3.5.1.118). Genes: egtC (E1284_09015, A0A4R4PAZ7)
  gamma-L-glutamyl-hercynylcysteine S-oxide + H2O = S-(hercyn-2-yl)-L-cysteine S-oxide + L-glutamate [RHEA:42684]
